# RNA degradation - Nitrogeniibacter mangrovi
KEGG pathway azq03018
Organism: Nitrogeniibacter mangrovi (Prokaryotes > Bacteria > Betaproteobacteria > Nitrogeniibacter)
The steps and any description are KEGG's general ones. This genome's genes are matched to them by orthology.
Class: Genetic Information Processing > Folding, sorting and degradation

The correct processing, quality control and turnover of cellular RNA molecules are critical to many aspects in the expression of genetic information. In eukaryotes, two major pathways of mRNA decay exist and both pathways are initiated by poly(A) shortening of the mRNA. In the 5' to 3' pathway, this is followed by decapping which then permits the 5' to 3' exonucleolytic degradation of transcripts. In the 3' to 5' pathway, the exosome, a large multisubunit complex, plays a key role. The exosome exists in archaeal cells, too. In bacteria, endoribonuclease E, a key enzyme involved in RNA decay and processing, organizes a protein complex called degradosome. RNase E or R interacts with the phosphate-dependent exoribonuclease polynucleotide phosphorylase, DEAD-box helicases, and additional factors in the RNA-degrading complex.

## Genes
G3580_14325: RNA pyrophosphohydrolase [K08311; EC 3.6.1.-]
G3580_08890: Rne/Rng family ribonuclease [K08300; EC 3.1.26.12]
eno (G3580_09640): phosphopyruvate hydratase [K01689; EC 4.2.1.11]
pnp (G3580_08055): polyribonucleotide nucleotidyltransferase [K00962; EC 2.7.7.8]
G3580_14420: DEAD/DEAH box helicase [K11927; EC 5.6.2.7]
G3580_17150: DEAD/DEAH box helicase [K11927; EC 5.6.2.7]
rnr (G3580_13610): ribonuclease R [K12573; EC 3.1.13.1]
G3580_07335: DEAD/DEAH box helicase [K05592; EC 5.6.2.7]
recQ (G3580_05085): DNA helicase RecQ [K03654; EC 5.6.2.4]
rho (G3580_11485): transcription termination factor Rho [K03628]
dnaK (G3580_11295): molecular chaperone DnaK [K04043]
groL (G3580_05365): chaperonin GroEL [K04077; EC 5.6.1.7]
hfq (G3580_13655): RNA chaperone Hfq [K03666]
ppk1 (G3580_07525): polyphosphate kinase 1 [K00937; EC 2.7.4.1]
ppk2 (G3580_00580): polyphosphate kinase 2 [K22468; EC 2.7.4.34]
pcnB (G3580_12920): polynucleotide adenylyltransferase PcnB [K00970; EC 2.7.7.19]
